A KEGG organism pathway
Organism: Stenotrophomonas indicatrix (Prokaryotes > Bacteria > other Gammaproteobacteria > Stenotrophomonas)
Genes are placed on KEGG's reference pathway by orthology. The organism may not use every step.

Reaction sequence 1
Step 1: D-Fructose 6-phosphate <=> D-Mannose 6-phosphate. D-Mannose 6-phosphate <=> D-Fructose 6-phosphate (R00772, EC 5.3.1.8). Catalysed by mannose-1-phosphate guanylyltransferase / mannose-6-phosphate isomerase: algA (DAIF1_05770).
Step 2: D-Mannose 6-phosphate <=> D-Mannose 1-phosphate (R01818, EC 5.4.2.8). Catalysed by phosphomannomutase / phosphoglucomutase: DAIF1_03300, algC (DAIF1_05780).
Step 3: D-Mannose 1-phosphate => GDP-mannose. GTP + D-Mannose 1-phosphate <=> Diphosphate + GDP-mannose (R00885, EC 2.7.7.13). Catalysed by mannose-1-phosphate guanylyltransferase / mannose-6-phosphate isomerase: algA.

Further reactions
D-Fructose => D-Fructose 6-phosphate. ATP + D-Fructose <=> ADP + D-Fructose 6-phosphate (R00760, EC 2.7.1.4). Catalysed by fructokinase: scrK (DAIF1_19490).
D-Fructose 6-phosphate => D-Fructose 1,6-bisphosphate. ATP + D-Fructose 6-phosphate <=> ADP + D-Fructose 1,6-bisphosphate (R00756, EC 2.7.1.11). Catalysed by ATP-dependent phosphofructokinase / diphosphate-dependent phosphofructokinase: pfp (DAIF1_34220).
D-Fructose 1,6-bisphosphate => D-Fructose 6-phosphate. D-Fructose 1,6-bisphosphate + H2O <=> D-Fructose 6-phosphate + Orthophosphate (R00762, EC 3.1.3.11). Catalysed by fructose-1,6-bisphosphatase I: fbp (DAIF1_00170).
D-Fructose 6-phosphate <=> D-Fructose 1,6-bisphosphate. Diphosphate + D-Fructose 6-phosphate <=> Orthophosphate + D-Fructose 1,6-bisphosphate (R00764, EC 2.7.1.90). Catalysed by ATP-dependent phosphofructokinase / diphosphate-dependent phosphofructokinase: pfp.
D-Fructose 1,6-bisphosphate <=> D-Glyceraldehyde 3-phosphate. D-Fructose 1,6-bisphosphate <=> Glycerone phosphate + D-Glyceraldehyde 3-phosphate (R01068, EC 4.1.2.13). Catalysed by fructose-bisphosphate aldolase, class I: fda (DAIF1_33410).
D-Glyceraldehyde 3-phosphate <=> Glycerone phosphate (R01015, EC 5.3.1.1). Catalysed by triosephosphate isomerase (TIM): tpiA (DAIF1_29440).
D-Fructose 1-phosphate <=> Glycerone phosphate + D-Glyceraldehyde (R02568, EC 4.1.2.13). Catalysed by fructose-bisphosphate aldolase, class I: fda.
D-Mannose => D-Mannose 6-phosphate. Protein N(pi)-phospho-L-histidine + D-Mannose <=> Protein histidine + D-Mannose 6-phosphate (R02630, EC 2.7.1.191). Catalysed by mannose PTS system EIIA component: DAIF1_09970.
(Alginate)n <=> Oligouronide with 4-deoxy-alpha-L-erythro-hex-4-enopyranuronosyl group (R03706, EC 4.2.2.3). Catalysed by poly(beta-D-mannuronate) lyase: DAIF1_32020.
2-Dehydro-3-deoxy-L-rhamnonate => 2,4-Diketo-3-deoxy-L-fuconate. 2-Dehydro-3-deoxy-L-rhamnonate + NAD+ <=> 2,4-Diketo-3-deoxy-L-fuconate + NADH + H+ (R11339, EC 1.1.1.401). Catalysed by 2-dehydro-3-deoxy-L-rhamnonate dehydrogenase (NAD+): linC (DAIF1_25010).
alpha-D-Glucose <=> D-Fructose (R00878, EC 5.3.1.5). Catalysed by xylose isomerase: xylA (DAIF1_21500).
L-Fucose => L-Fucono-1,5-lactone. L-Fucose + NAD+ <=> L-Fucono-1,5-lactone + NADH + H+ (R08926, EC 1.1.1.122). Catalysed by D-threo-aldose 1-dehydrogenase: pld1 (DAIF1_23170).

Name of this pathway: Fructose and mannose metabolism - Stenotrophomonas indicatrix
KEGG pathway sinc00051
Class: Metabolism > Carbohydrate metabolism

Modules complete in this genome
GDP-Man biosynthesis, Fru-6P => GDP-Man (M01000)
